Organism: Magnetospirillum molischianum DSM 120. Proteins placed by automatic annotation (unreviewed entries).

Other members. Genes: nifB (PHAMO_10047, H8FMN4), nifN (PHAMO_20019, H8FPP5), nifE (PHAMO_20020, H8FPP6)

Pathway: Fe-Mo cofactor biosynthesis (cofactor biosynthesis) in Magnetospirillum molischianum DSM 120.
